aspartate biosynthesis I

Organism: Sorghum bicolor
Source: SorghumCyc 1.0.1 (computationally predicted pathway/genome database)

Identifier: ASPARTATESYN-PWY
Synonyms: aspartate biosynthesis and degradation
Pathway class: Aspartate Degradation; Aspartate Biosynthesis
Part of: superpathway of aspartate and asparagine biosynthesis; interconversion of aspartate and asparagine.
Linked pathways: oxaloacetate -> TCA cycle; L-aspartate -> homoserine biosynthesis -> de novo biosynthesis of pyrimidine ribonucleotides -> purine nucleotides de novo biosynthesis I -> NAD biosynthesis I (from aspartate) -> Amino acids Biosynthesis -> pantothenate biosynthesis I
Expected taxonomic range: Eukaryota; Bacteria

Reaction steps:
1. L-glutamate + oxaloacetate => L-aspartate + α-ketoglutarate (EC 2.6.1.1; ASPAMINOTRANS-RXN)
   enzyme: aspartate aminotransferase, chloroplast precursor, putative, expressed, encoded by Sb03g035220.1 (SB03G035220.1), Sb03g035220.2 (SB03G035220.2), Sb03g044870.1 (SB03G044870.1), Sb03g044880.1 (SB03G044880.1), Sb03g044890.1 (SB03G044890.1), Sb03g044900.1 (SB03G044900.1), Sb02g042570.1 (SB02G042570.1), Sb01g020075.1 (SB01G020075.1), Sb10g007815.1 (SB10G007815.1), Sb01g027753.1 (SB01G027753.1), Sb06g018300.1 (SB06G018300.1), Sb01g035630.1 (SB01G035630.1), Sb04g002893.1 (SB04G002893.1), Sb04g008560.1 (SB04G008560.1), Sb04g008560.2 (SB04G008560.2), Sb04g020306.1 (SB04G020306.1), Sb04g036060.1 (SB04G036060.1), Sb04g036060.2 (SB04G036060.2)
   enzyme: aspartate transaminase, encoded by Sb09g021360.1 (SB09G021360.1), Sb03g041180.1 (SB03G041180.1)

Genes (20): Sb03g035220.1, Sb03g035220.2, Sb03g044870.1, Sb03g044880.1, Sb03g044890.1, Sb03g044900.1, Sb02g042570.1, Sb09g021360.1, Sb03g041180.1, Sb01g020075.1, Sb10g007815.1, Sb01g027753.1, Sb06g018300.1, Sb01g035630.1, Sb04g002893.1, Sb04g008560.1, Sb04g008560.2, Sb04g020306.1, Sb04g036060.1, Sb04g036060.2
